Canavanine biosynthesis

Organism: Pinus taeda
Source: Plant Reactome R-PTA-1119444; GO: amino acid biosynthetic process (GO:0008652)

Inferred computationally, by protein orthology, from the curated rice pathway; names of forms and residue numbers follow that pathway's proteins.

Part of: Amino acid biosynthesis

Steps in order:

(1) L-canaline+carbamoyl-phosphate->O-ureidohomoserine+phosphate
Inputs: L-canaline + CAP
Outputs: O-ureidohomoserine + Pi
Location: cytosol
Catalysed by: Ornithine carbamoyltransferase, ornithine carbamoyltransferase activity (EC 2.1.3.3)
Where:
  CAP = carbamoyl phosphate(2-)
  Ornithine carbamoyltransferase = any of PITA_000065339-RA, PITA_000001674-RA
Followed by: step 2

(2) O-ureidohomoserine+L-aspartate+ATP->canavaninosuccinate+AMP+diphosphate
Inputs: O-ureidohomoserine + L-Asp + ATP
Outputs: canavaninosuccinate + AMP + PPi
Location: cytosol
Catalysed by: Homologues of argininosuccinate synthase (LOC_OS12G13320.1), argininosuccinate synthase activity (EC 6.3.4.5)
Where:
  L-Asp = L-aspartate(1-)
  Homologues of argininosuccinate synthase (LOC_OS12G13320.1) = any of PITA_000064454-RA, PITA_000009068-RA, PITA_000009067-RA, PITA_000093818-RA
Followed by: step 3

(3) canavaninosuccinate->canavanine+fumarate
Inputs: canavaninosuccinate
Outputs: canavanine + FUMA
Location: cytosol
Catalysed by: PITA_000073085-RA, argininosuccinate lyase activity (EC 4.3.2.1)
Where:
  canavanine = L-canavanine
  FUMA = fumarate(2-)

Genes (7): PITA_000001674-RA, PITA_000009067-RA, PITA_000009068-RA, PITA_000064454-RA, PITA_000065339-RA, PITA_000073085-RA, PITA_000093818-RA